tRNA charging in Saccharina japonica
Subsystem of 16bestgem Saccharina japonica, a genome-scale metabolic model of Saccharina japonica. It holds 21 reactions and 113 genes.

- a tRNAAla + L-alanine + ATP -> an L-alanyl-[tRNAAla] + diphosphate + AMP in the cytosol. ALANINE--TRNA-LIGASE-RXN, encoded by (SJ03114) or (SJ02907) or (SJ20233) or (SJ05317) or (SJ09204).
- a tRNAArg + L-arginine + ATP -> an L-arginyl-[tRNAArg] + diphosphate + AMP in the cytosol. arginine-tRNA ligase, encoded by (SJ05085) or (SJ11647) or (SJ14904) or (SJ13753).
- tRNAAsn + L-asparagine + ATP -> an L-asparaginyl-[tRNAAsn] + diphosphate + AMP in the cytosol. ASPARAGINE--TRNA-LIGASE-RXN, encoded by (SJ18954) or (SJ20233) or (SJ18954 and SJ20233).
- tRNAasp + L-aspartate + ATP -> an L-aspartyl-[tRNAasp] + diphosphate + AMP in the cytosol. ASPARTATE--TRNA-LIGASE-RXN, encoded by (SJ01712) or (SJ22478) or (SJ03188) or (SJ07749) or (SJ03188 and SJ22478) or (SJ10517).
- a tRNACys + L-cysteine + ATP -> an L-cysteinyl-[tRNACys] + diphosphate + AMP in the cytosol. CYSTEINE--TRNA-LIGASE-RXN, encoded by (SJ12227) or (SJ21439) or (SJ12237) or (SJ18676) or (SJ09098) or (SJ02932) or (SJ21190) or (SJ02932 and SJ18676) or (SJ09098 and SJ19796) or (SJ13776) or (SJ01023).
- a tRNAglu + L-glutamate + ATP -> an L-glutamyl-[tRNAGlu] + diphosphate + AMP in the cytosol. Glutamate--tRNA ligase, encoded by (SJ07890) or (SJ12903) or (SJ21190) or (SJ12798) or (SJ07311) or (SJ08066) or (SJ05272) or (SJ18082) or (SJ18489 and SJ18488).
- a tRNAGln + L-glutamine + ATP -> diphosphate + AMP + an L-glutaminyl-[tRNAGln] in the cytosol. glutamine-tRNA ligase, encoded by (SJ15067 and SJ01610 and SJ22044 and SJ15069) or (SJ12903) or (SJ21190) or (SJ07311) or (SJ16362) or (SJ12227) or (SJ09098 and SJ19796) or (SJ22044) or (SJ09098) or (SJ15067) or (SJ15069) or (SJ01610).
- a tRNAGly + glycine + ATP -> a glycyl-[tRNAGly] + diphosphate + AMP in the cytosol. GLYCINE--TRNA-LIGASE-RXN, encoded by (SJ16976) or (SJ14977) or (SJ04580 and SJ16484) or (SJ16975) or (SJ14976) or (SJ14977 and SJ14976) or (SJ16484) or (SJ08093 and SJ06994).
- a tRNAHis + L-histidine + ATP -> an L-histidyl-[tRNAHis] + diphosphate + AMP in the cytosol. HISTIDINE--TRNA-LIGASE-RXN, encoded by (SJ21166) or (SJ07221) or (SJ10967).
- a tRNAIle + L-isoleucine + ATP -> an L-isoleucyl-[tRNAIle] + diphosphate + AMP in the cytosol. ISOLEUCINE--TRNA-LIGASE-RXN, encoded by (SJ16361) or (SJ17374) or (SJ20096) or (SJ03173 and SJ03174) or (SJ07366) or (SJ00625) or (SJ03174) or (SJ03173) or (SJ16362).
- a tRNALeu + L-leucine + ATP -> an L-leucyl-[tRNALeu] + diphosphate + AMP in the cytosol. L-leucine:tRNALeu ligase (AMP-forming), encoded by (SJ12220) or (SJ16362) or (SJ12219 and SJ12220) or (SJ12219) or (SJ12222).
- L-lysine + a tRNALys + ATP -> an L-lysyl-[tRNALys] + diphosphate + AMP in the cytosol. L-lysine-transfer RNA ligase, encoded by (SJ14734) or (SJ21008 and SJ21009) or (SJ12237) or (SJ21009) or (SJ21008).
- elongator tRNAMet + ATP + L-methionine -> an L-methionyl-[elongator tRNAMet] + diphosphate + AMP in the cytosol. L-methionine:tRNAMet ligase (AMP-forming), encoded by (SJ11296) or (SJ10034) or (SJ20579) or (SJ21346) or (SJ08366) or (SJ08366 and SJ07057) or (SJ10455) or (SJ07057) or (SJ15542) or (SJ04411) or (SJ14459) or (SJ03581).
- a tRNAPhe + L-phenylalanine + ATP -> an L-phenylalanyl-[tRNAPhe] + diphosphate + AMP in the cytosol. phenylalanine-tRNA ligase, encoded by (SJ10005) or (SJ20176) or (SJ04988) or (SJ00955) or (SJ07745) or (SJ20825) or (SJ18467).
- a tRNAPro + L-proline + ATP -> an L-prolyl-[tRNAPro] + diphosphate + AMP in the cytosol. L-proline:tRNAPro ligase (AMP-forming), encoded by (SJ07890) or (SJ05272) or (SJ07311) or (SJ08066) or (SJ16507) or (SJ18167) or (SJ12798) or (SJ07057) or (SJ16507 and SJ16508) or (SJ08366 and SJ07057) or (SJ18082) or (SJ18489 and SJ18488) or (SJ08366).
- initiator tRNAMet + L-methionine + ATP -> an L-methionyl-[initiator tRNAMet] + diphosphate + AMP in the cytosol. RXN-16165, encoded by (SJ07057) or (SJ20579) or (SJ08366) or (SJ21346) or (SJ10034) or (SJ11296) or (SJ08366 and SJ07057) or (SJ10455) or (SJ15542) or (SJ04411) or (SJ14459) or (SJ03581).
- L-serine + a tRNAser + ATP -> an L-seryl-[tRNAser] + diphosphate + AMP in the cytosol. L-serine:tRNASer ligase (AMP-forming), encoded by (SJ02932 and SJ18676) or (SJ14143) or (SJ07311) or (SJ02932) or (SJ18676) or (SJ17252) or (SJ12237) or (SJ17353).
- a tRNAThr + L-threonine + ATP -> an L-threonyl-[tRNAThr] + diphosphate + AMP in the cytosol. L-threonine:tRNAThr ligase (AMP-forming), encoded by (SJ17482) or (SJ21903) or (SJ18676) or (SJ02932) or (SJ12237) or (SJ13780) or (SJ20336) or (SJ13615) or (SJ03199) or (SJ02932 and SJ18676) or (SJ20100 and SJ17482) or (SJ03198).
- L-tryptophan + a tRNATrp + ATP -> AMP + diphosphate + an L-tryptophanyl-[tRNATrp] in the cytosol. L-tryptophan-tRNATrp ligase (AMP-forming), encoded by (SJ02283) or (SJ21092) or (SJ13367) or (SJ20749).
- a tRNATyr + L-tyrosine + ATP -> AMP + an L-tyrosyl-[tRNATyr] + diphosphate in the cytosol. L-tyrosine:tRNATyr ligase (AMP-forming), encoded by (SJ02932 and SJ18676) or (SJ21346) or (SJ02072 and SJ02063) or (SJ15542 and SJ10455) or (SJ14459) or (SJ12237) or (SJ02063) or (SJ03581) or (SJ18555) or (SJ14459 and SJ03581) or (SJ10455) or (SJ18676) or (SJ15542) or (SJ02932) or (SJ11610) or (SJ18862).
- ATP + a tRNAVal + L-valine -> an L-valyl-[tRNAVal] + diphosphate + AMP in the cytosol. valine-tRNA ligase, encoded by (SJ11524 and SJ11523) or (SJ04395) or (SJ03114) or (SJ02932 and SJ18676) or (SJ16362) or (SJ05104 and SJ05105) or (SJ17133) or (SJ12237) or (SJ05105) or (SJ11524) or (SJ05104) or (SJ18676) or (SJ02932) or (SJ11523) or (SJ09713) or (SJ20484) or (SJ02072) or (SJ15367) or (SJ02063).

Genes: SJ03114, SJ02907, SJ20233, SJ05317, SJ09204, SJ05085, SJ11647, SJ14904, SJ13753, SJ18954, SJ01712, SJ22478, SJ03188, SJ07749, SJ10517, SJ12227, SJ21439, SJ12237, SJ18676, SJ09098, SJ02932, SJ21190, SJ19796, SJ13776, SJ01023, SJ07890, SJ12903, SJ12798, SJ07311, SJ08066, SJ05272, SJ18082, SJ18489, SJ18488, SJ15067, SJ01610, SJ22044, SJ15069, SJ16362, SJ16976, SJ14977, SJ04580, SJ16484, SJ16975, SJ14976, SJ08093, SJ06994, SJ21166, SJ07221, SJ10967, SJ16361, SJ17374, SJ20096, SJ03173, SJ03174, SJ07366, SJ00625, SJ12220, SJ12219, SJ12222, SJ14734, SJ21008, SJ21009, SJ11296, SJ10034, SJ20579, SJ21346, SJ08366, SJ07057, SJ10455, SJ15542, SJ04411, SJ14459, SJ03581, SJ10005, SJ20176, SJ04988, SJ00955, SJ07745, SJ20825, SJ18467, SJ16507, SJ18167, SJ16508, SJ14143, SJ17252, SJ17353, SJ17482, SJ21903, SJ13780, SJ20336, SJ13615, SJ03199, SJ20100, SJ03198, SJ02283, SJ21092, SJ13367, SJ20749, SJ02072, SJ02063, SJ18555, SJ11610, SJ18862, SJ11524, SJ11523, SJ04395, SJ05104, SJ05105, SJ17133, SJ09713, SJ20484, SJ15367